Organism: Ferroplasma acidarmanus Fer1. Proteins placed by automatic annotation (unreviewed entries).

Sub-pathway: L-homocysteine from S-adenosyl-L-homocysteine
Step 1 of 1: adenosylhomocysteinase (EC 3.13.2.1). Genes: ahcY (FACI_IFERC00001G1455, S0ATJ3)
  S-adenosyl-L-homocysteine + H2O = L-homocysteine + adenosine [RHEA:21708]

Pathway: L-homocysteine biosynthesis (amino-acid biosynthesis) in Ferroplasma acidarmanus Fer1.
